Pathway: Lysine biosynthesis - Streptomyces rochei
KEGG pathway srj00300
Organism: Streptomyces rochei (Prokaryotes > Bacteria > Actinomycetota > Streptomyces)
Derived from the reference map by orthology, which does not show that the pathway is active here.
Class: Metabolism > Amino acid metabolism

Lysine biosynthesis, succinyl-DAP pathway, aspartate => lysine (module M00016, complete in this genome):
Step 1: L-Aspartate => 4-Phospho-L-aspartate. ATP + L-Aspartate <=> ADP + 4-Phospho-L-aspartate (R00480, EC 2.7.2.4). Catalysed by aspartate kinase: SRO_3449.
Step 2: 4-Phospho-L-aspartate => L-Aspartate 4-semialdehyde. L-Aspartate 4-semialdehyde + Orthophosphate + NADP+ <=> 4-Phospho-L-aspartate + NADPH + H+ (R02291, EC 1.2.1.11). Catalysed by aspartate-semialdehyde dehydrogenase: SRO_3448, SRO_4804.
Step 3: L-Aspartate 4-semialdehyde => (2S,4S)-4-Hydroxy-2,3,4,5-tetrahydrodipicolinate. L-Aspartate 4-semialdehyde + Pyruvate <=> (2S,4S)-4-Hydroxy-2,3,4,5-tetrahydrodipicolinate + H2O (R10147, EC 4.3.3.7). Catalysed by 4-hydroxy-tetrahydrodipicolinate synthase: SRO_2105, SRO_4934, SRO_5566.
Step 4: (2S,4S)-4-Hydroxy-2,3,4,5-tetrahydrodipicolinate => 2,3,4,5-Tetrahydrodipicolinate. 2,3,4,5-Tetrahydrodipicolinate + NAD+ + H2O <=> (2S,4S)-4-Hydroxy-2,3,4,5-tetrahydrodipicolinate + NADH + H+ (R04198, EC 1.17.1.8). Catalysed by 4-hydroxy-tetrahydrodipicolinate reductase: SRO_2110. Alternatively: 2,3,4,5-Tetrahydrodipicolinate + NADP+ + H2O <=> (2S,4S)-4-Hydroxy-2,3,4,5-tetrahydrodipicolinate + NADPH + H+ (R04199, EC 1.17.1.8). Catalysed by 4-hydroxy-tetrahydrodipicolinate reductase: SRO_2110.
Step 5: 2,3,4,5-Tetrahydrodipicolinate => N-Succinyl-2-L-amino-6-oxoheptanedioate. Succinyl-CoA + 2,3,4,5-Tetrahydrodipicolinate + H2O <=> CoA + N-Succinyl-2-L-amino-6-oxoheptanedioate (R04365, EC 2.3.1.117). Catalysed by 2,3,4,5-tetrahydropyridine-2,6-dicarboxylate N-succinyltransferase: SRO_5564.
Step 6: N-Succinyl-2-L-amino-6-oxoheptanedioate <=> N-Succinyl-LL-2,6-diaminoheptanedioate. N-Succinyl-LL-2,6-diaminoheptanedioate + 2-Oxoglutarate <=> N-Succinyl-2-L-amino-6-oxoheptanedioate + L-Glutamate (R04475, EC 2.6.1.17). Catalysed by acetylornithine/N-succinyldiaminopimelate aminotransferase: SRO_5894; N-succinyldiaminopimelate aminotransferase: SRO_0992, SRO_3483.
Step 7: N-Succinyl-LL-2,6-diaminoheptanedioate => LL-2,6-Diaminoheptanedioate. N-Succinyl-LL-2,6-diaminoheptanedioate + H2O <=> Succinate + LL-2,6-Diaminoheptanedioate (R02734, EC 3.5.1.18). Catalysed by succinyl-diaminopimelate desuccinylase: SRO_2677.
Step 8: LL-2,6-Diaminoheptanedioate <=> meso-2,6-Diaminoheptanedioate (R02735, EC 5.1.1.7). Catalysed by diaminopimelate epimerase: SRO_2043.
Step 9: meso-2,6-Diaminoheptanedioate => L-Lysine. meso-2,6-Diaminoheptanedioate <=> L-Lysine + CO2 (R00451, EC 4.1.1.20). Catalysed by diaminopimelate decarboxylase: SRO_1452, SRO_2484, SRO_4416.

Further reactions:
* meso-2,6-Diaminoheptanedioate => UDP-N-acetylmuramoyl-L-alanyl-gamma-D-glutamyl-meso-2,6-diaminopimelate. ATP + UDP-N-acetylmuramoyl-L-alanyl-D-glutamate + meso-2,6-Diaminoheptanedioate <=> ADP + Orthophosphate + UDP-N-acetylmuramoyl-L-alanyl-gamma-D-glutamyl-meso-2,6-diaminopimelate (R02788, EC 6.3.2.13). Catalysed by UDP-N-acetylmuramoyl-L-alanyl-D-glutamate--2,6-diaminopimelate ligase: SRO_5374.
* UDP-N-acetylmuramoyl-L-alanyl-gamma-D-glutamyl-meso-2,6-diaminopimelate => UDP-N-acetylmuramoyl-L-alanyl-D-glutamyl-6-carboxy-L-lysyl-D-alanyl-D-alanine. ATP + UDP-N-acetylmuramoyl-L-alanyl-gamma-D-glutamyl-meso-2,6-diaminopimelate + D-Alanyl-D-alanine <=> ADP + Orthophosphate + UDP-N-acetylmuramoyl-L-alanyl-D-glutamyl-6-carboxy-L-lysyl-D-alanyl-D-alanine (R04617, EC 6.3.2.10). Catalysed by UDP-N-acetylmuramoyl-tripeptide--D-alanyl-D-alanine ligase: SRO_5375.
* L-Homoserine <=> L-Aspartate 4-semialdehyde. L-Homoserine + NAD+ <=> L-Aspartate 4-semialdehyde + NADH + H+ (R01773, EC 1.1.1.3). Catalysed by homoserine dehydrogenase: SRO_2483.
* L-Homoserine <=> L-Aspartate 4-semialdehyde. L-Homoserine + NADP+ <=> L-Aspartate 4-semialdehyde + NADPH + H+ (R01775, EC 1.1.1.3). Catalysed by homoserine dehydrogenase: SRO_2483.

Modules complete in this genome:
* Lysine biosynthesis, succinyl-DAP pathway, aspartate => lysine (M00016)
